Thiamine diphosphate biosynthesis in Mycoplasma putrefaciens KS1

Class: Cofactor biosynthesis. Proteins placed by automatic annotation (unreviewed entries).

Member: tRNA uracil 4-sulfurtransferase (EC 2.8.1.4). Genes: thiI (MPUT_0198, A0A7U4E9F0)
  [ThiI sulfur-carrier protein]-S-sulfanyl-L-cysteine + a uridine in tRNA + 2 reduced [2Fe-2S]-[ferredoxin] + ATP + H(+) = [ThiI sulfur-carrier protein]-L-cysteine + a 4-thiouridine in tRNA + 2 oxidized [2Fe-2S]-[ferredoxin] + AMP + diphosphate [RHEA:24176]
  [ThiS sulfur-carrier protein]-C-terminal Gly-Gly-AMP + S-sulfanyl-L-cysteinyl-[cysteine desulfurase] + AH2 = [ThiS sulfur-carrier protein]-C-terminal-Gly-aminoethanethioate + L-cysteinyl-[cysteine desulfurase] + A + AMP + 2 H(+) [RHEA:43340]
